Pyruvate fermentation to lactate in Williamsoniiplasma lucivorax

Class: Fermentation. Proteins placed by automatic annotation (unreviewed entries).

Sub-pathway: (S)-lactate from pyruvate
Step 1 of 1: L-lactate dehydrogenase (EC 1.1.1.27). Genes: ldh (ELUCI_v1c06660, A0A2S5RCT8)
  (S)-lactate + NAD(+) = pyruvate + NADH + H(+) [RHEA:23444]
